M569_11452 targets (part 1 of 2)
Genlisea aurea, PlantRegMap

Method: promoter scan with the factor's binding motif, no further support

Genes with the motif in their promoter (3833):
M569_14722, M569_09135, M569_03878, M569_09841, M569_00681, M569_02302, M569_02817, M569_05966, M569_16445, M569_12862, M569_07679, M569_03060, M569_17472, M569_00149, M569_14773, M569_04456, M569_16740, M569_17320, M569_09571, M569_06562, M569_17393, M569_04501, M569_16339, M569_12415, M569_03368,
M569_17434, M569_14264, M569_04362, M569_02487, M569_17048, M569_08101, M569_12165, M569_15623, M569_00797, M569_04995, M569_02743, M569_16804, M569_04119, M569_03215, M569_14864, M569_04814, M569_10511, M569_09145, M569_09506, M569_15681, M569_04813, M569_09773, M569_12523, M569_02650, M569_03062,
M569_11554, M569_04841, M569_13631, M569_09358, M569_08715, M569_07709, M569_09871, M569_12823, M569_05806, M569_05464, M569_12542, M569_12396, M569_06494, M569_08875, M569_04463, M569_00318, M569_07279, M569_10213, M569_04168, M569_12495, M569_13648, M569_13750, M569_12901, M569_16200, M569_17177,
M569_02237, M569_04697, M569_10564, M569_00401, M569_16207, M569_13493, M569_14690, M569_05491, M569_17628, M569_07887, M569_08046, M569_09280, M569_14818, M569_10745, M569_16871, M569_13842, M569_13475, M569_04882, M569_09312, M569_15060, M569_05796, M569_12149, M569_12721, M569_03839, M569_17319,
M569_07549, M569_10009, M569_15801, M569_15368, M569_04073, M569_06826, M569_12765, M569_02050, M569_11177, M569_17279, M569_11733, M569_12934, M569_14461, M569_03507, M569_09981, M569_07023, M569_04695, M569_04673, M569_05444, M569_02429, M569_16714, M569_17022, M569_01969, M569_11717, M569_09324,
M569_05692, M569_11062, M569_09877, M569_07606, M569_03885, M569_15521, M569_13397, M569_13960, M569_07659, M569_05286, M569_01608, M569_03554, M569_15281, M569_08543, M569_07200, M569_09151, M569_12935, M569_15979, M569_04554, M569_17096, M569_17301, M569_08095, M569_15779, M569_05210, M569_09403,
M569_06200, M569_06783, M569_06505, M569_09440, M569_16881, M569_02353, M569_16328, M569_06369, M569_06811, M569_07482, M569_15252, M569_10516, M569_00807, M569_09812, M569_03097, M569_14996, M569_02896, M569_03302, M569_10021, M569_02056, M569_08331, M569_07087, M569_11355, M569_17006, M569_00545,
M569_02407, M569_02882, M569_06056, M569_16434, M569_14928, M569_12302, M569_02808, M569_10654, M569_17116, M569_06019, M569_17004, M569_08783, M569_14625, M569_09372, M569_06248, M569_06055, M569_09864, M569_17134, M569_07866, M569_02597, M569_11753, M569_16065, M569_10145, M569_06526, M569_10610,
M569_09880, M569_00536, M569_02053, M569_14497, M569_02188, M569_08925, M569_01836, M569_06227, M569_10646, M569_08752, M569_08692, M569_03589, M569_11158, M569_12235, M569_12889, M569_04951, M569_07945, M569_00333, M569_14875, M569_17313, M569_13683, M569_11025, M569_17348, M569_09998, M569_03619,
M569_14211, M569_08806, M569_12749, M569_11769, M569_16206, M569_04276, M569_15342, M569_14397, M569_13163, M569_07013, M569_14134, M569_06514, M569_12776, M569_01548, M569_09021, M569_17295, M569_06032, M569_17533, M569_15091, M569_16577, M569_02086, M569_14271, M569_01991, M569_12105, M569_14631,
M569_01063, M569_16633, M569_00823, M569_01396, M569_13136, M569_04406, M569_05646, M569_12171, M569_09744, M569_12850, M569_09943, M569_12003, M569_03871, M569_13146, M569_08357, M569_10781, M569_11277, M569_11325, M569_01944, M569_02810, M569_00398, M569_13766, M569_04568, M569_09617, M569_09306,
M569_05794, M569_02785, M569_14066, M569_05412, M569_14715, M569_13159, M569_16114, M569_05516, M569_10551, M569_11479, M569_03228, M569_00634, M569_12930, M569_13749, M569_04755, M569_00139, M569_07175, M569_11246, M569_09392, M569_05864, M569_12666, M569_05824, M569_02163, M569_00958, M569_14906,
M569_15287, M569_04156, M569_12672, M569_12014, M569_01412, M569_00800, M569_05868, M569_16439, M569_03495, M569_10162, M569_16797, M569_03760, M569_14592, M569_08882, M569_00906, M569_04435, M569_14870, M569_03304, M569_13806, M569_07764, M569_15200, M569_08056, M569_03834, M569_15666, M569_05240,
M569_14365, M569_01820, M569_14399, M569_05428, M569_02742, M569_00578, M569_10917, M569_12350, M569_07883, M569_12140, M569_02185, M569_11817, M569_00189, M569_08078, M569_10982, M569_03345, M569_14494, M569_12708, M569_10257, M569_14925, M569_04411, M569_11413, M569_12444, M569_08361, M569_02133,
M569_05701, M569_10258, M569_14735, M569_10922, M569_03162, M569_07947, M569_07838, M569_01789, M569_01801, M569_15144, M569_02874, M569_02341, M569_03058, M569_09439, M569_16987, M569_07517, M569_10413, M569_04011, M569_11061, M569_02034, M569_03417, M569_07255, M569_14961, M569_10554, M569_05640,
M569_03053, M569_16989, M569_07642, M569_14693, M569_10056, M569_03840, M569_10666, M569_16598, M569_06875, M569_07749, M569_05035, M569_01214, M569_02697, M569_14472, M569_17381, M569_13690, M569_07353, M569_13790, M569_05171, M569_04658, M569_05606, M569_07417, M569_04489, M569_01649, M569_15942,
M569_01076, M569_07966, M569_14673, M569_13260, M569_14901, M569_05638, M569_06466, M569_09352, M569_09460, M569_11697, M569_06571, M569_02941, M569_10287, M569_09774, M569_10067, M569_17358, M569_12308, M569_04175, M569_16966, M569_08569, M569_01507, M569_02515, M569_06282, M569_06168, M569_05631,
M569_13611, M569_10687, M569_01863, M569_04770, M569_16458, M569_13135, M569_00363, M569_13923, M569_02587, M569_00982, M569_06962, M569_13469, M569_04455, M569_03870, M569_05981, M569_01448, M569_07697, M569_11168, M569_06586, M569_04232, M569_11653, M569_14687, M569_14495, M569_10198, M569_04344,
M569_12206, M569_09252, M569_11976, M569_16272, M569_01725, M569_01223, M569_11966, M569_02787, M569_16549, M569_15745, M569_00305, M569_16640, M569_14951, M569_10137, M569_07221, M569_04525, M569_12601, M569_04515, M569_13334, M569_13902, M569_03107, M569_05785, M569_03401, M569_10110, M569_14520,
M569_15662, M569_01699, M569_03867, M569_08546, M569_13141, M569_02648, M569_02498, M569_15669, M569_10357, M569_03020, M569_00836, M569_06251, M569_04474, M569_04094, M569_06775, M569_14288, M569_02362, M569_05880, M569_03955, M569_17142, M569_11647, M569_01521, M569_02733, M569_16335, M569_03595,
M569_02938, M569_08147, M569_09161, M569_05490, M569_07138, M569_14674, M569_09272, M569_01341, M569_03565, M569_00783, M569_14412, M569_07625, M569_11552, M569_02343, M569_06357, M569_16776, M569_06396, M569_05783, M569_01512, M569_11213, M569_15054, M569_06812, M569_04827, M569_01676, M569_12818,
M569_09952, M569_00317, M569_15876, M569_03451, M569_15263, M569_00725, M569_06229, M569_06871, M569_09561, M569_00157, M569_01557, M569_12452, M569_05481, M569_06218, M569_08772, M569_01619, M569_14892, M569_11588, M569_16342, M569_07187, M569_02436, M569_03610, M569_10035, M569_11827, M569_09053,
M569_15842, M569_16281, M569_05266, M569_08542, M569_05304, M569_03949, M569_10024, M569_09927, M569_15435, M569_10782, M569_00316, M569_02816, M569_04260, M569_09003, M569_00887, M569_01167, M569_02467, M569_03316, M569_02329, M569_14728, M569_11923, M569_05435, M569_17746, M569_09529, M569_05712,
M569_09758, M569_02223, M569_12675, M569_15890, M569_02020, M569_07988, M569_11564, M569_16123, M569_07544, M569_13094, M569_04422, M569_02081, M569_09058, M569_13775, M569_10875, M569_02069, M569_07744, M569_05145, M569_10127, M569_14576, M569_04808, M569_01758, M569_02982, M569_17169, M569_06665,
M569_07262, M569_16980, M569_08554, M569_01773, M569_10850, M569_08021, M569_14596, M569_03738, M569_13391, M569_16457, M569_08606, M569_10191, M569_06668, M569_03873, M569_08549, M569_07448, M569_16440, M569_10844, M569_05293, M569_04032, M569_02057, M569_07762, M569_03346, M569_06898, M569_05740,
M569_07114, M569_11137, M569_11994, M569_06116, M569_13727, M569_10845, M569_00968, M569_15792, M569_14410, M569_00645, M569_02513, M569_11781, M569_17598, M569_13272, M569_00455, M569_11977, M569_02599, M569_03852, M569_03651, M569_10967, M569_12271, M569_06905, M569_08484, M569_15821, M569_09342,
M569_08137, M569_11037, M569_16086, M569_16331, M569_10222, M569_02997, M569_03526, M569_10570, M569_05107, M569_09438, M569_11143, M569_09613, M569_16368, M569_11572, M569_14124, M569_13856, M569_08359, M569_15852, M569_09487, M569_10063, M569_13542, M569_01651, M569_16709, M569_03774, M569_15714,
M569_04660, M569_13023, M569_05057, M569_15396, M569_04730, M569_03358, M569_04492, M569_00158, M569_03525, M569_13949, M569_07552, M569_05134, M569_07591, M569_05531, M569_01655, M569_02200, M569_11745, M569_10798, M569_16758, M569_11901, M569_16594, M569_00534, M569_12488, M569_15201, M569_05896,
M569_00734, M569_16668, M569_05718, M569_15158, M569_14323, M569_06470, M569_11509, M569_08932, M569_07906, M569_05475, M569_04685, M569_00759, M569_13615, M569_12011, M569_02618, M569_03649, M569_03016, M569_09653, M569_04426, M569_08770, M569_16460, M569_01040, M569_09522, M569_07471, M569_00673,
M569_10767, M569_07017, M569_05452, M569_05693, M569_02450, M569_03442, M569_15092, M569_15336, M569_05742, M569_17522, M569_10553, M569_12476, M569_03976, M569_14515, M569_16869, M569_09832, M569_14828, M569_00197, M569_09969, M569_02888, M569_16981, M569_05408, M569_01794, M569_05656, M569_03220,
M569_07891, M569_14651, M569_15863, M569_16051, M569_14161, M569_00685, M569_05758, M569_11029, M569_12306, M569_17510, M569_14879, M569_07088, M569_05707, M569_15526, M569_00895, M569_09721, M569_16847, M569_11746, M569_13534, M569_12125, M569_12196, M569_03952, M569_17386, M569_07378, M569_05649,
M569_00670, M569_02452, M569_12618, M569_05800, M569_09043, M569_08040, M569_12810, M569_14432, M569_12155, M569_11208, M569_03624, M569_06930, M569_02745, M569_06283, M569_16185, M569_08254, M569_07837, M569_14016, M569_12538, M569_06623, M569_02431, M569_04539, M569_04910, M569_03994, M569_05784,
M569_13441, M569_15242, M569_14219, M569_15695, M569_00890, M569_08391, M569_09275, M569_01094, M569_03369, M569_11300, M569_04773, M569_01818, M569_10693, M569_13591, M569_00309, M569_10921, M569_09050, M569_13368, M569_08344, M569_04986, M569_07203, M569_00775, M569_17679, M569_17250, M569_16614,
M569_00868, M569_07590, M569_09804, M569_02748, M569_14353, M569_00925, M569_05233, M569_11130, M569_15210, M569_03993, M569_01710, M569_14772, M569_05207, M569_06874, M569_08559, M569_06983, M569_05652, M569_12504, M569_17129, M569_14650, M569_15509, M569_09753, M569_11134, M569_05905, M569_13992,
M569_01004, M569_00582, M569_12095, M569_14632, M569_02438, M569_11194, M569_14415, M569_16712, M569_09936, M569_14934, M569_06440, M569_07669, M569_12537, M569_07640, M569_14883, M569_11222, M569_14998, M569_04821, M569_12465, M569_03403, M569_11368, M569_03459, M569_13331, M569_16838, M569_01442,
M569_03054, M569_03635, M569_03294, M569_04918, M569_14547, M569_04005, M569_16959, M569_16665, M569_06831, M569_16172, M569_14179, M569_14978, M569_14535, M569_03962, M569_00500, M569_12986, M569_06914, M569_07253, M569_06847, M569_01796, M569_04275, M569_05274, M569_06403, M569_01536, M569_08508,
M569_11430, M569_08439, M569_15996, M569_10115, M569_01115, M569_04543, M569_06418, M569_02514, M569_06166, M569_03741, M569_12956, M569_01091, M569_15302, M569_04763, M569_11192, M569_00529, M569_07823, M569_07056, M569_08248, M569_16625, M569_00488, M569_08684, M569_08024, M569_10892, M569_04142,
M569_00637, M569_05598, M569_03996, M569_09373, M569_02744, M569_10023, M569_16332, M569_11553, M569_13436, M569_13764, M569_09645, M569_10675, M569_13239, M569_02190, M569_03365, M569_03463, M569_16327, M569_01478, M569_11278, M569_09426, M569_00683, M569_05314, M569_14133, M569_08926, M569_12506,
M569_10779, M569_04075, M569_02756, M569_15041, M569_15686, M569_16961, M569_01977, M569_10912, M569_15047, M569_10031, M569_05180, M569_02386, M569_12781, M569_10661, M569_12142, M569_15577, M569_12102, M569_12915, M569_05392, M569_05020, M569_10159, M569_17078, M569_07864, M569_00898, M569_12106,
M569_11285, M569_03813, M569_10231, M569_16754, M569_06798, M569_16846, M569_11578, M569_06880, M569_05493, M569_09430, M569_11118, M569_10600, M569_07658, M569_00183, M569_00583, M569_12067, M569_11575, M569_02519, M569_14407, M569_02286, M569_12337, M569_05015, M569_10225, M569_06660, M569_02561,
M569_00575, M569_00307, M569_10748, M569_07270, M569_09951, M569_03588, M569_11480, M569_09818, M569_06211, M569_03661, M569_09554, M569_11550, M569_01770, M569_05770, M569_16060, M569_05921, M569_13840, M569_06532, M569_00720, M569_15311, M569_14648, M569_03540, M569_00088, M569_11948, M569_13014,
M569_00375, M569_16474, M569_01119, M569_07672, M569_11700, M569_01760, M569_03161, M569_09019, M569_07952, M569_05669, M569_07333, M569_00694, M569_12136, M569_13345, M569_14524, M569_06163, M569_01806, M569_16246, M569_02553, M569_16849, M569_17081, M569_00973, M569_00326, M569_16050, M569_14234,
M569_15646, M569_03386, M569_02730, M569_06107, M569_05626, M569_07692, M569_02256, M569_17072, M569_02416, M569_04868, M569_13558, M569_07639, M569_08279, M569_01929, M569_02287, M569_05906, M569_14792, M569_01054, M569_09423, M569_12217, M569_04642, M569_05750, M569_11139, M569_08976, M569_11641,
M569_06935, M569_16144, M569_16567, M569_13038, M569_10758, M569_12663, M569_00731, M569_03822, M569_06485, M569_14718, M569_13357, M569_00141, M569_14003, M569_07835, M569_03121, M569_06731, M569_01329, M569_00329, M569_08336, M569_13047, M569_05856, M569_12782, M569_08923, M569_15265, M569_01390,
M569_15446, M569_08182, M569_03165, M569_08311, M569_08292, M569_11293, M569_08302, M569_06352, M569_08025, M569_01140, M569_15096, M569_08216, M569_10670, M569_11421, M569_08842, M569_07077, M569_02582, M569_15377, M569_07898, M569_01182, M569_09676, M569_13460, M569_00201, M569_04376, M569_09651,
M569_03732, M569_09355, M569_12246, M569_16110, M569_01518, M569_08524, M569_10439, M569_06465, M569_08948, M569_11315, M569_00628, M569_10910, M569_10616, M569_15693, M569_08016, M569_15202, M569_10674, M569_14267, M569_11748, M569_04153, M569_04295, M569_17071, M569_02265, M569_05682, M569_04027,
M569_06441, M569_07076, M569_11668, M569_16203, M569_09200, M569_10962, M569_10911, M569_10759, M569_00296, M569_12578, M569_05472, M569_01022, M569_16988, M569_17550, M569_08408, M569_03562, M569_06430, M569_03674, M569_01691, M569_00843, M569_09078, M569_09473, M569_05451, M569_12470, M569_07954,
M569_09706, M569_08055, M569_00942, M569_13588, M569_01402, M569_17210, M569_14533, M569_02634, M569_01534, M569_15235, M569_13106, M569_11636, M569_02663, M569_04364, M569_14247, M569_07973, M569_11110, M569_12323, M569_00804, M569_15159, M569_13105, M569_00345, M569_05437, M569_05482, M569_07105,
M569_10142, M569_11693, M569_16559, M569_10990, M569_02137, M569_14316, M569_03253, M569_12123, M569_08885, M569_06531, M569_14099, M569_12643, M569_02891, M569_00509, M569_13996, M569_06027, M569_08261, M569_01657, M569_12437, M569_01165, M569_13017, M569_17410, M569_02171, M569_02433, M569_13922,
M569_12778, M569_15783, M569_02828, M569_02872, M569_15430, M569_06886, M569_13777, M569_02963, M569_13861, M569_09915, M569_09533, M569_14562, M569_13986, M569_07410, M569_05798, M569_17307, M569_14717, M569_01293, M569_07715, M569_04581, M569_05124, M569_10321, M569_14198, M569_07122, M569_06099,
M569_16906, M569_13250, M569_11787, M569_15326, M569_01379, M569_03103, M569_11058, M569_15422, M569_04398, M569_00810, M569_07365, M569_06451, M569_02448, M569_11793, M569_01052, M569_10013, M569_02529, M569_12896, M569_00428, M569_04502, M569_06839, M569_12771, M569_02884, M569_11241, M569_12970,
M569_00607, M569_09419, M569_15257, M569_07336, M569_14077, M569_09087, M569_01885, M569_08685, M569_05075, M569_13198, M569_06213, M569_12183, M569_00327, M569_08059, M569_09532, M569_01499, M569_08454, M569_01994, M569_03347, M569_09799, M569_11690, M569_06343, M569_16161, M569_03665, M569_14460,
M569_01809, M569_15072, M569_14595, M569_08895, M569_13386, M569_11022, M569_08794, M569_16452, M569_16510, M569_06367, M569_07526, M569_08379, M569_12005, M569_07368, M569_06364, M569_11281, M569_01690, M569_04919, M569_06455, M569_16511, M569_08476, M569_02993, M569_08272, M569_11267, M569_15101,
M569_14362, M569_09834, M569_17687, M569_01532, M569_14222, M569_13109, M569_12215, M569_00604, M569_05551, M569_15523, M569_08633, M569_06486, M569_04754, M569_09564, M569_16250, M569_14911, M569_11081, M569_12609, M569_15758, M569_09207, M569_11526, M569_04434, M569_08157, M569_02692, M569_16757,
M569_11671, M569_10597, M569_16034, M569_03630, M569_06678, M569_09747, M569_03310, M569_13969, M569_09966, M569_13133, M569_12598, M569_10476, M569_09360, M569_09869, M569_05501, M569_10102, M569_16710, M569_14001, M569_13104, M569_12370, M569_03206, M569_00833, M569_04299, M569_16519, M569_02620,
M569_06187, M569_16374, M569_14770, M569_02570, M569_08996, M569_05053, M569_13916, M569_17255, M569_08511, M569_13717, M569_16834, M569_14164, M569_06698, M569_15797, M569_09065, M569_07788, M569_11312, M569_04360, M569_04112, M569_12467, M569_04010, M569_09919, M569_15772, M569_12580, M569_10557,
M569_08246, M569_09777, M569_15649, M569_05133, M569_10918, M569_01316, M569_17440, M569_11634, M569_13259, M569_03356, M569_15315, M569_01800, M569_08638, M569_14586, M569_13348, M569_13069, M569_17066, M569_07694, M569_08062, M569_10730, M569_11385, M569_08159, M569_03906, M569_03536, M569_04678,
M569_14649, M569_10014, M569_05486, M569_00346, M569_03860, M569_09583, M569_11637, M569_10550, M569_04588, M569_06797, M569_11440, M569_10489, M569_09040, M569_15398, M569_14552, M569_05584, M569_05229, M569_00813, M569_03312, M569_11122, M569_04732, M569_00718, M569_07571, M569_05583, M569_16930,
M569_04238, M569_08680, M569_06890, M569_09309, M569_13098, M569_10612, M569_17143, M569_13076, M569_05941, M569_15400, M569_02673, M569_00793, M569_14396, M569_00510, M569_14000, M569_15731, M569_06180, M569_13048, M569_13134, M569_06370, M569_15741, M569_00186, M569_09618, M569_06552, M569_03040,
M569_04771, M569_05766, M569_07229, M569_02206, M569_08195, M569_14827, M569_17246, M569_10925, M569_08695, M569_02305, M569_11286, M569_17655, M569_17409, M569_00907, M569_02781, M569_01204, M569_15516, M569_09156, M569_15250, M569_00798, M569_06048, M569_09348, M569_00596, M569_03049, M569_08740,
M569_01724, M569_06510, M569_15991, M569_06901, M569_08723, M569_16169, M569_04809, M569_11703, M569_02376, M569_00757, M569_01330, M569_03429, M569_14915, M569_02495, M569_09098, M569_10772, M569_15175, M569_09463, M569_03590, M569_06695, M569_08236, M569_14805, M569_11298, M569_17397, M569_00282,
M569_17448, M569_16202, M569_11415, M569_03863, M569_03419, M569_16552, M569_09580, M569_02406, M569_05476, M569_03632, M569_13993, M569_03568, M569_12858, M569_05260, M569_00819, M569_01714, M569_15074, M569_01945, M569_00883, M569_12463, M569_17079, M569_02444, M569_05971, M569_12591, M569_01637,
M569_05922, M569_05688, M569_05902, M569_14008, M569_04843, M569_11615, M569_15739, M569_05170, M569_12313, M569_05752, M569_17537, M569_09920, M569_14612, M569_05410, M569_08876, M569_12053, M569_15537, M569_13510, M569_09760, M569_13891, M569_08832, M569_10106, M569_03428, M569_13564, M569_06479,
M569_11909, M569_13498, M569_16046, M569_10073, M569_13555, M569_00991, M569_07305, M569_01440, M569_10504, M569_04810, M569_12640, M569_02205, M569_08769, M569_12455, M569_03172, M569_08513, M569_03779, M569_00440, M569_15866, M569_04123, M569_04752, M569_04137, M569_15251, M569_06073, M569_12287,
M569_09635, M569_03131, M569_07256, M569_01588, M569_00167, M569_11863, M569_12540, M569_07922, M569_04815, M569_02068, M569_16357, M569_15712, M569_03404, M569_06792, M569_09552, M569_03066, M569_12307, M569_08788, M569_12801, M569_15905, M569_10604, M569_06496, M569_06384, M569_05566, M569_11531,
M569_06059, M569_00908, M569_16438, M569_09990, M569_11719, M569_10195, M569_02228, M569_15264, M569_06553, M569_01365, M569_11873, M569_03721, M569_09855, M569_09666, M569_17165, M569_02446, M569_05916, M569_02636, M569_13045, M569_04057, M569_11838, M569_02269, M569_10085, M569_07423, M569_11865,
M569_09504, M569_05226, M569_06879, M569_01538, M569_15798, M569_11098, M569_16369, M569_13265, M569_03307, M569_12282, M569_13869, M569_09512, M569_03088, M569_03219, M569_12990, M569_16401, M569_11140, M569_14919, M569_15195, M569_10488, M569_14483, M569_15037, M569_09376, M569_04622, M569_06823,
M569_10364, M569_07607, M569_15612, M569_05589, M569_01225, M569_08527, M569_13310, M569_01771, M569_17596, M569_13617, M569_10318, M569_07754, M569_08653, M569_16258, M569_13585, M569_09441, M569_04056, M569_06115, M569_10596, M569_12433, M569_02710, M569_11149, M569_17172, M569_05346, M569_09459,
M569_15522, M569_13288, M569_02633, M569_14301, M569_11738, M569_09418, M569_08804, M569_17261, M569_11587, M569_13994, M569_14910, M569_16134, M569_03093, M569_01986, M569_05132, M569_04908, M569_04510, M569_12741, M569_11736, M569_02546, M569_05332, M569_17082, M569_06256, M569_09445, M569_05033,
M569_15260, M569_09634, M569_12173, M569_10805, M569_09793, M569_04353, M569_17362, M569_17425, M569_01783, M569_07012, M569_03577, M569_06992, M569_14226, M569_00324, M569_12963, M569_10855, M569_10447, M569_08618, M569_09687, M569_13411, M569_05807, M569_13701, M569_06314, M569_01635, M569_12286,
M569_07747, M569_08145, M569_06539, M569_01641, M569_07243, M569_11153, M569_15203, M569_02189, M569_17366, M569_10101, M569_08979, M569_11352, M569_00785, M569_13384, M569_13903, M569_08823, M569_01506, M569_14824, M569_16301, M569_02108, M569_10264, M569_03067, M569_14170, M569_00012, M569_11631,
M569_10732, M569_07346, M569_02523, M569_08122, M569_00498, M569_05495, M569_11160, M569_17635, M569_13857, M569_08520, M569_08686, M569_14815, M569_11295, M569_10592, M569_15820, M569_00166, M569_03136, M569_03704, M569_16347, M569_08759, M569_14290, M569_08512, M569_04636, M569_05603, M569_03482,
M569_03641, M569_01609, M569_08014, M569_00630, M569_07626, M569_12091, M569_08479, M569_03079, M569_11759, M569_09154, M569_13880, M569_01750, M569_17015, M569_15680, M569_16874, M569_08058, M569_16864, M569_14492, M569_04475, M569_11763, M569_11185, M569_08945, M569_08828, M569_06691, M569_06922,
M569_04818, M569_10122, M569_10718, M569_15186, M569_05498, M569_02632, M569_09203, M569_09547, M569_07192, M569_04561, M569_01311, M569_09811, M569_02368, M569_03015, M569_10181, M569_01572, M569_12770, M569_11871, M569_12720, M569_12200, M569_04202, M569_10881, M569_15482, M569_11473, M569_05711,
M569_14924, M569_09344, M569_11868, M569_13599, M569_05419, M569_02994, M569_15832, M569_10884, M569_03225, M569_04058, M569_02443, M569_10203, M569_14555, M569_13171, M569_17259, M569_13307, M569_08628, M569_15024, M569_13961, M569_11809, M569_01566, M569_03034, M569_12202, M569_01219, M569_11091,
M569_15857, M569_02424, M569_15493, M569_09975, M569_11132, M569_07004, M569_05685, M569_11044, M569_04909, M569_17594, M569_12329, M569_06101, M569_05609, M569_01642, M569_06942, M569_15503, M569_11228, M569_06938, M569_02715, M569_03271, M569_00238, M569_17346, M569_16922, M569_04533, M569_05710,
M569_14742, M569_16407, M569_08729, M569_17542, M569_15261, M569_02827, M569_05411, M569_12457, M569_03859, M569_06806, M569_03039, M569_02393, M569_03912, M569_17485, M569_00304, M569_02948, M569_01957, M569_07321, M569_14610, M569_17608, M569_11472, M569_09809, M569_15116, M569_06026, M569_13415
